Organism: Sulfuriferula nivalis. Proteins placed by automatic annotation (unreviewed entries).

Member: apolipoprotein N-acyltransferase (EC 2.3.1.269). Genes: lnt (SFSGTM_28390, A0A809RTC4)
  N-terminal S-1,2-diacyl-sn-glyceryl-L-cysteinyl-[lipoprotein] + a glycerophospholipid = N-acyl-S-1,2-diacyl-sn-glyceryl-L-cysteinyl-[lipoprotein] + a 2-acyl-sn-glycero-3-phospholipid + H(+) [RHEA:48228]

Pathway: lipoprotein biosynthesis (N-acyl transfer) (protein modification) in Sulfuriferula nivalis.
